# Lipid metabolism > fatty acid biosynthesis > mitochondrial fatty acid synthase (mtFAS) system > malonyl-CoA synthetase (mtMCS)

Organism: Aquilegia oxysepala
Source: MapMan bin assignment (PLAZA 5.0)

Genes assigned to this bin (1):
- Aqoxy7G01575

Identifier: 5.1.5.3
Parent bin: Lipid metabolism > fatty acid biosynthesis > mitochondrial fatty acid synthase (mtFAS) system
